Organism: Eucalyptus grandis
Source: MapMan bin assignment (PLAZA 5.0)

Genes assigned to this bin (3):
- LOC104422162 (THO complex subunit 4D)
- LOC104432755 (THO complex subunit 4A)
- LOC104455868 (THO complex subunit 4B)

MapMan bin: RNA processing > messenger ribonucleoparticle (mRNP) export > TREX/THO mRNP trafficking complex > mRNA export adaptor activities > mRNA-binding adaptor (ALY/Tho4)
Identifier: 16.10.1.2.1
Parent bin: RNA processing > messenger ribonucleoparticle (mRNP) export > TREX/THO mRNP trafficking complex > mRNA export adaptor activities
